Autophagy - yeast - Kwoniella newhampshirensis
KEGG pathway kne04138
Organism: Kwoniella newhampshirensis (Eukaryotes > Fungi > Basidiomycetes > Tremellomycetes)
The steps and any description are KEGG's general ones. This genome's genes are matched to them by orthology.
Class: Cellular Processes > Transport and catabolism

Autophagy is a non-selective and bulk intracellular degradation system of eukaryotic cells and is highly conserved from yeast to human. In this process, the double-membrane vesicle, known as autophagosome, is formed and sequesters organelles or portions of cytosol. The autophagosome is subsequently fused with the vacuole for breakdown by resident hydrolases, and the resulting metabolites are delivered for reuse. In yeast, nutrient withdrawal is the primary stimulus that induces autophagy. Autophagy plays a central role in normal development and cell homeostasis of yeast.

## Interactions and regulation (reference wiring, genes placed by orthology)
* IAR55_001670/IAR55_005393 activates IAR55_001783/IAR55_003782.
* IAR55_001783/IAR55_003782 indirectly inhibits IAR55_005134 and IAR55_004371 by phosphorylation.
* IAR55_004371 activates IAR55_003156 and IAR55_005134.
* IAR55_005134 activates IAR55_003156 and IAR55_000582 by phosphorylation.
* IAR55_000582 activates IAR55_003156 and IAR55_005022.
* IAR55_003156 binds IAR55_004060 and IAR55_005742.
* IAR55_003156 activates IAR55_005022.
* IAR55_001704/IAR55_002712 binds IAR55_007115.
* IAR55_001275 binds IAR55_007115.
* The complex of IAR55_005134 + IAR55_005676 + IAR55_000345 activates IAR55_005676 by phosphorylation.
* IAR55_005676 indirectly activates IAR55_005134.
* IAR55_003856 group (IAR55_003856, IAR55_004213, IAR55_001701, IAR55_003738, IAR55_005402, IAR55_006964, IAR55_003620) activates IAR55_005742.
* IAR55_002463/IAR55_004280 inhibits the complex of IAR55_001704/IAR55_002712 + IAR55_007115 + IAR55_001275.
* The complex of IAR55_001704/IAR55_002712 + IAR55_007115 + IAR55_001275 activates IAR55_003116 by phosphorylation.
* The complex of IAR55_001704/IAR55_002712 + IAR55_007115 + IAR55_001275 inhibits IAR55_004371 by phosphorylation.
* IAR55_003116 inhibits IAR55_001986 and IAR55_000773.
* IAR55_001986 inhibits IAR55_001783/IAR55_003782 by phosphorylation.
* The complex of IAR55_004662 + IAR55_001957 + IAR55_001704/IAR55_002712 + IAR55_007115 + IAR55_001275 inhibits IAR55_004662 by phosphorylation.
* IAR55_004662 activates IAR55_001957 by phosphorylation.
* The complex of IAR55_005815 + IAR55_001704/IAR55_002712 + IAR55_007115 + IAR55_001275 + IAR55_003521 activates IAR55_005815 by phosphorylation.
* IAR55_005815 activates IAR55_003521.
* IAR55_003521 indirectly inhibits IAR55_005134 by dephosphorylation.
* IAR55_005411 inhibits IAR55_005815.
* IAR55_001127 binds IAR55_000379.
* IAR55_000379 activates 1-Phosphatidyl-D-myo-inositol by phosphorylation.
* IAR55_000685/IAR55_000954 indirectly inhibits 1-Phosphatidyl-1D-myo-inositol 3-phosphate.
* 1-Phosphatidyl-1D-myo-inositol 3-phosphate activates IAR55_005022.
* IAR55_006155 activates IAR55_000379.
* IAR55_006499 activates 1-Phosphatidyl-1D-myo-inositol 3-phosphate by dephosphorylation.
* IAR55_000024 indirectly inhibits 1-Phosphatidyl-1D-myo-inositol 3-phosphate.
* IAR55_005807 activates IAR55_003766 and IAR55_006743.
* IAR55_005199 binds IAR55_003766.
* The complex of IAR55_003766 + IAR55_005199 indirectly activates IAR55_006743.
* The complex of IAR55_003766 + IAR55_005199 activates IAR55_006313.
* IAR55_006313 activates IAR55_006743.
* IAR55_006189 activates IAR55_006743.
* IAR55_006189 inhibits the complex of Phosphatidylethanolamine + IAR55_006743.

## Genes
* IAR55_002463 (92179721): serine palmitoyltransferase [K00654; EC 2.3.1.50]
* IAR55_004280 (92181538): serine palmitoyltransferase [K00654; EC 2.3.1.50]
* IAR55_000379 (92177639): phosphatidylinositol 3-kinase [K00914; EC 2.7.1.137]
* IAR55_000685 (92177945): inositol-polyphosphate multikinase [K00915; EC 2.7.1.140, 2.7.1.151]
* IAR55_000954 (92178213): inositol-polyphosphate multikinase [K00915; EC 2.7.1.140, 2.7.1.151]
* IAR55_005264 (92182522): cerevisin [K01336; EC 3.4.21.48, 3.4.21.-]
* IAR55_001957 (92179216): translation initiation factor 2 subunit 1 [K03237]
* IAR55_001783 (92179042): protein kinase A [K04345; EC 2.7.11.11]
* IAR55_003782 (92181040): protein kinase A [K04345; EC 2.7.11.11]
* IAR55_003521 (92180779): serine/threonine-protein phosphatase 2A catalytic subunit [K04382; EC 3.1.3.16]
* IAR55_001986 (92179245): mitogen-activated protein kinase 7 [K04464; EC 2.7.11.24]
* IAR55_001701 (92178960): actin related protein 2/3 complex, subunit 5 [K05754]
* IAR55_003738 (92180996): actin related protein 2/3 complex, subunit 4 [K05755]
* IAR55_005402 (92182660): actin related protein 2/3 complex, subunit 3 [K05756]
* IAR55_006964 (92184222): actin related protein 2/3 complex, subunit 1A/1B [K05757]
* IAR55_003620 (92180878): actin related protein 2/3 complex, subunit 2 [K05758]
* IAR55_006507 (92183765): vesicle-fusing ATPase [K06027; EC 3.6.4.6]
* IAR55_002542 (92179800): negative regulator of the PHO system [K06655; EC 2.7.11.22]
* IAR55_006772 (92184030): MFS transporter, UMF1 family [K06902]
* IAR55_007115 (92184373): serine/threonine-protein kinase mTOR [K07203; EC 2.7.11.1]
* IAR55_001704 (92178963): regulatory associated protein of mTOR [K07204]
* IAR55_002712 (92179970): regulatory associated protein of mTOR [K07204]
* IAR55_000024 (92177284): inositol-hexakisphosphate 5-kinase [K07756; EC 2.7.4.21]
* IAR55_001670 (92178929): GTPase KRas [K07827]
* IAR55_005393 (92182651): GTPase KRas [K07827]
* IAR55_006286 (92183544): Ras-related protein Rab-7A [K07897; EC 3.6.5.2]
* IAR55_001275 (92178534): target of rapamycin complex subunit LST8 [K08266]
* IAR55_005134 (92182392): serine/threonine-protein kinase ULK2 [K08269; EC 2.7.11.1]
* IAR55_005742 (92183000): autophagy-related protein 11 [K08330]
* IAR55_004371 (92181629): autophagy-related protein 13 [K08331]
* IAR55_006155 (92183413): phosphoinositide-3-kinase, regulatory subunit 4 [K08333; EC 2.7.11.1]
* IAR55_001127 (92178386): beclin [K08334]
* IAR55_003766 (92181024): ubiquitin-like protein ATG12 [K08336]
* IAR55_005807 (92183065): ubiquitin-like modifier-activating enzyme ATG7 [K08337]
* IAR55_005199 (92182457): autophagy-related protein 5 [K08339]
* IAR55_006743 (92184001): GABA(A) receptor-associated protein [K08341]
* IAR55_006189 (92183447): cysteine protease ATG4 [K08342; EC 3.4.22.-]
* IAR55_006313 (92183571): ubiquitin-like-conjugating enzyme ATG3 [K08343]
* IAR55_005037 (92182295): vesicle transport through interaction with t-SNAREs 1 [K08493]
* IAR55_006244 (92183502): synaptobrevin homolog YKT6 [K08516]
* IAR55_000521 (92177781): vacuolar protein sorting-associated protein 45 [K12479]
* IAR55_005676 (92182934): carbon catabolite-derepressing protein kinase [K12761; EC 2.7.11.1]
* IAR55_000773 (92178032): serine/threonine-protein kinase RIM15 [K12767; EC 2.7.11.36]
* IAR55_002636 (92179894): solute carrier family 36 (proton-coupled amino acid transporter) [K14209]
* IAR55_004055 (92181313): alpha-soluble NSF attachment protein [K15296]
* IAR55_004662 (92181920): eukaryotic translation initiation factor 2-alpha kinase 4 [K16196; EC 2.7.11.1]
* IAR55_003856 (92181114): actin-related protein 2 [K17260]
* IAR55_005815 (92183073): immunoglobulin-binding protein 1 [K17606]
* IAR55_005411 (92182669): type 2A phosphatase activator TIP41 [K17607]
* IAR55_002333 (92179592): lipase ATG15 [K17900; EC 3.1.1.3]
* IAR55_000582 (92177842): autophagy-related protein 2 [K17906]
* IAR55_003156 (92180414): autophagy-related protein 9 [K17907]
* IAR55_005022 (92182280): autophagy-related protein 18 [K17908]
* IAR55_006499 (92183757): myotubularin-related protein 6/7/8 [K18083; EC 3.1.3.64, 3.1.3.95]
* IAR55_004213 (92181471): actin-related protein 3 [K18584]
* IAR55_003116 (92180374): serine/threonine protein kinase SCH9 [K19800; EC 2.7.11.1]
* IAR55_001537 (92178796): vacuolar protein sorting-associated protein 3 [K20177]
* IAR55_007095 (92184353): vacuolar protein sorting-associated protein 8 [K20178]
* IAR55_003063 (92180321): vacuolar protein sorting-associated protein 11 [K20179]
* IAR55_000578 (92177838): vacuolar protein sorting-associated protein 16 [K20180]
* IAR55_002319 (92179578): vacuolar protein sorting-associated protein 18 [K20181]
* IAR55_004874 (92182132): vacuolar protein sorting-associated protein 33A [K20182]
* IAR55_002480 (92179738): Vam6/Vps39-like protein vacuolar protein sorting-associated protein 39 [K20183]
* IAR55_003968 (92181226): vacuolar protein sorting-associated protein 41 [K20184]
* IAR55_005902 (92183160): vacuolar fusion protein MON1 [K20195]
* IAR55_004060 (92181318): autophagy-related protein 27 [K21141]
* IAR55_000345 (92177605): SNF1-activating kinase 1 [K21157; EC 2.7.11.1]
